Cytoskeleton organisation > actin and tubulin folding > post-CCT Tubulin folding pathway
Oryza sativa Kitaake, MapMan bin assignment (PLAZA 5.0)

Identifier: 20.3.3
Parent bin: Cytoskeleton organisation > actin and tubulin folding
Child terms with annotated genes: Cytoskeleton organisation > actin and tubulin folding > post-CCT Tubulin folding pathway > TFC tubulin folding cofactors (5); Cytoskeleton organisation > actin and tubulin folding > post-CCT Tubulin folding pathway > tubulin folding cofactor (ARL2) (1)

Cytoskeleton organisation > actin and tubulin folding > post-CCT Tubulin folding pathway > TFC tubulin folding cofactors (5):
OsKitaake05g004200, OsKitaake02g207800, OsKitaake10g154300, OsKitaake02g383100, OsKitaake04g321300

Cytoskeleton organisation > actin and tubulin folding > post-CCT Tubulin folding pathway > tubulin folding cofactor (ARL2) (1):
OsKitaake02g148300
